AGORA2 Actinomyces graevenitzii C83: Glycine, serine, alanine, and threonine metabolism
Organism: Actinomyces graevenitzii C83
12 reactions and 11 genes.

reaction | equation | compartment | EC | gene rule | PMID
ASPKi: aspartate kinase, irreversible | L-aspartate + ATP -> 4-Phospho-L-aspartate + ADP | cytosol | - | 435830.3.1407.peg | -
ASAD: aspartate-semialdehyde dehydrogenase | L-Aspartate 4-semialdehyde + NADP+ + phosphate <-> 4-Phospho-L-aspartate + H+ + NADPH | cytosol | 1.2.1.11 | 435830.3.1408_2.peg | -
CHOLD: choline dehydrogenase | Choline + NAD+ -> betaine aldehyde + H+ + NADH | cytosol | 1.1.1.-, 1.1.1.1 | g.26676.CDS.1261 | -
GCCb: glycine cleavage complex | S-Aminomethyldihydrolipoylprotein + 5,6,7,8-Tetrahydrofolate -> Dihydrolipolprotein + 5,10-Methylenetetrahydrofolate + Ammonium | cytosol | 2.1.2.10 | g.26676.CDS.533 | -
GHMT2r: Glycine Hydroxymethyltransferase, Reversible | L-serine + 5,6,7,8-Tetrahydrofolate <-> Glycine + H2O + 5,10-Methylenetetrahydrofolate | cytosol | 2.1.2.1 | 435830.3.1627.peg | -
GLYAT: glycine C-acetyltransferase | Acetyl-CoA + Glycine <-> L-2-amino-3-oxobutanoic acid + CoA | cytosol | 2.3.1.29 | 435830.3.1241_4.peg | -
HSDx: homoserine dehydrogenase (NADH) | L-homoserine + NAD+ <-> L-Aspartate 4-semialdehyde + H+ + NADH | cytosol | 1.1.1.3 | 435830.3.726.peg | -
HSDy: homoserine dehydrogenase (NADPH) | L-homoserine + NADP+ <-> L-Aspartate 4-semialdehyde + H+ + NADPH | cytosol | 1.1.1.3 | 435830.3.726.peg | -
HSK: homoserine kinase | ATP + L-homoserine -> ADP + H+ + O-phosphonato-L-homoserine(2-) | cytosol | 2.7.1.39 | 435830.3.724_6.peg | -
THRS: Threonine Synthase | H2O + O-phosphonato-L-homoserine(2-) -> phosphate + L-threonine | cytosol | 4.2.3.1 | 435830.3.725.peg | -
THRD: L-threonine dehydrogenase | NAD+ + L-threonine -> L-2-amino-3-oxobutanoic acid + H+ + NADH | cytosol | 1.1.1.103 | 435830.3.1239.peg | -
THRD_L: L-Threonine Deaminase | L-threonine -> 2-Oxobutanoate + Ammonium | cytosol | 4.3.1.19 | 435830.3.1750_3.peg | -